Organism: Actinocatenispora sera NBRC 101916, genome GCF_018324685.1 (Actinomycetota); 2 of 6 orthologous groups of one pathway present.

- PpsA, Phosphoenolpyruvate synthase/pyruvate phosphate dikinase (COG0574; EC 2.7.9.1;EC 2.7.9.2): Asera_RS12245 (WP_244843846.1, 900 aa), Asera_RS17200 (WP_030448303.1, 898 aa), Asera_RS29505 (WP_051801327.1, 354 aa)
  pyruvate + phosphate + ATP = phosphoenolpyruvate + AMP + diphosphate + H(+); pyruvate + ATP + H2O = phosphoenolpyruvate + AMP + phosphate + 2 H(+)
- SuhB, Archaeal fructose-1,6-bisphosphatase (COG0483; EC 3.1.3.11): Asera_RS01655 (WP_084132920.1, 281 aa), Asera_RS12290 (WP_030445815.1, 263 aa), Asera_RS15235 (WP_030448627.1, 268 aa), Asera_RS19825 (WP_030444732.1, 269 aa)
  beta-D-fructose 1,6-bisphosphate + H2O = beta-D-fructose 6-phosphate + phosphate
Not found in this genome: PckA (COG1866), PckG (COG1274), Fbp (COG0158), FbpC (COG3855)

Pathway or system: Gluconeogenesis.
